Organism: Olea europaea var. sylvestris
Source: Oeuropaea_sylvestrisCyc enzyme list, placed on PMN pathways by enzyme name (computationally predicted pathway/genome database)

Reaction steps:
1. oxaloacetate + L-glutamate <=> L-aspartate + 2-oxoglutarate (EC 2.6.1.1)
   enzyme: aspartate transaminase, encoded by Oeu032173.1, Oeu064590.1, Oeu012639.1, Oeu034199.1, Oeu022403.1, Oeu028170.2, Oeu056773.1, Oeu053250.2, Oeu053564.1, Oeu011270.1, Oeu040712.1, Oeu051794.2
2. L-aspartate + ATP => L-aspartyl-4-phosphate + ADP (EC 2.7.2.4)
   enzyme: aspartate kinase, encoded by Oeu023196.1, Oeu028109.1, Oeu035382.1, Oeu003420.2
3. L-aspartyl-4-phosphate + NADPH + H+ <=> L-aspartate 4-semialdehyde + phosphate + NADP+ (EC 1.2.1.11)
   enzyme: aspartate-semialdehyde dehydrogenase, encoded by Oeu044002.1
4. L-aspartate 4-semialdehyde + NAD(P)H + H+ => L-homoserine + NAD(P)+ (EC 1.1.1.3)
   enzyme: homoserine dehydrogenase, encoded by Oeu032072.1, Oeu023196.1, Oeu020543.1, Oeu028109.1
5. L-homoserine + ATP => H+ + O-phospho-L-homoserine + ADP (EC 2.7.1.39)
   enzyme: homoserine kinase, encoded by Oeu005953.1
6. O-phospho-L-homoserine + H2O => phosphate + L-threonine (EC 4.2.3.1)
   enzyme: threonine synthase, encoded by Oeu058714.2, Oeu051309.1, Oeu047967.1, Oeu047968.1, Oeu007570.1
7. L-threonine => (Z)-2-aminobutenoate + H2O
   enzyme: threonine deaminase, encoded by Oeu031870.1, Oeu041499.1, Oeu040559.1, Oeu045249.1
8. (Z)-2-aminobutenoate => 2-iminobutanoate (spontaneous)
9. 2-iminobutanoate + H2O => 2-oxobutanoate + ammonium (EC 3.5.99.10; spontaneous)
   follows step 7
10. H+ + pyruvate + 2-oxobutanoate => (S)-2-aceto-2-hydroxybutanoate + CO2 (EC 2.2.1.6)
   no enzyme is linked to this step in the database
   follows step 7
11. H+ + (S)-2-aceto-2-hydroxybutanoate + NADPH => (R)-2,3-dihydroxy-3-methylpentanoate + NADP+ (EC 1.1.1.86)
   no enzyme is linked to this step in the database
12. (R)-2,3-dihydroxy-3-methylpentanoate => (3S)-3-methyl-2-oxopentanoate + H2O (EC 4.2.1.9)
   no enzyme is linked to this step in the database
13. L-glutamate + (3S)-3-methyl-2-oxopentanoate => L-isoleucine + 2-oxoglutarate (EC 2.6.1.42)
   no enzyme is linked to this step in the database

Genes (29): Oeu032173.1, Oeu064590.1, Oeu012639.1, Oeu034199.1, Oeu022403.1, Oeu028170.2, Oeu056773.1, Oeu053250.2, Oeu053564.1, Oeu011270.1, Oeu040712.1, Oeu051794.2, Oeu023196.1, Oeu028109.1, Oeu035382.1, Oeu003420.2, Oeu044002.1, Oeu032072.1, Oeu020543.1, Oeu005953.1, Oeu058714.2, Oeu051309.1, Oeu047967.1, Oeu047968.1, Oeu007570.1, Oeu031870.1, Oeu041499.1, Oeu040559.1, Oeu045249.1

This is the pathway superpathway of L-isoleucine biosynthesis I

Identifier: PWY-3001
Pathway class: L-isoleucine Biosynthesis
Sub-pathways: L-isoleucine biosynthesis I (from threonine); L-threonine biosynthesis; L-homoserine biosynthesis; L-aspartate biosynthesis
Linked pathways: oxaloacetate -> TCA cycle I (prokaryotic)
Evidence in the reference record: computational

Summary (from the reference record of this pathway):
In AraCyc: This pathway has been computationally predicted to exist in Arabidopsis thaliana and has been filtered through a preliminary screen of human curation, during which it was assessed, based on various cues found in the literature (e.g.: chemical compounds found in Arabidopsis; mention of pathway/reactions), that the pathway might be relevant in Arabidopsis. Nevertheless, its existence in Arabidopsis requires to be experimentally ascertained. Further curation will ensue to confirm the first pass of validation.
